7-cyano-7-deazaguanine biosynthesis in Oleidesulfovibrio alaskensis G20

Class: Purine metabolism. Proteins placed by automatic annotation (unreviewed entries).

Member: 6-carboxytetrahydropterin synthase (EC 4.1.2.50). Genes: Dde_2197 (Q30ZA2)
  7,8-dihydroneopterin 3'-triphosphate + H2O = 6-carboxy-5,6,7,8-tetrahydropterin + triphosphate + acetaldehyde + 2 H(+) [RHEA:27966]
